C5-branched dibasic acid metabolism in Haemonchus contortus
Subsystem of Haecon_GEMv03 (haecon-GEM), a genome-scale metabolic model of Haemonchus contortus. It holds 7 reactions and 4 genes.

reaction | equation | compartment | EC | gene rule | PMID
MAR08662: Itaconate:CoA ligase (GDP-forming) | CoA + GTP + itaconate ⇌ GDP + itaconyl-CoA + Pi | mitochondria | 6.2.1.5 | (V3C99_007948 and V3C99_009232) or (V3C99_007948 and V3C99_010971) | -
MAR08663: Itaconate:CoA ligase (ADP-forming) | ADP + itaconyl-CoA + Pi ⇌ ATP + CoA + itaconate | mitochondria | 6.2.1.5 | (V3C99_007948 and V3C99_009232) or (V3C99_007948 and V3C99_010971) | -
MAR08664: (3S)-citramalyl-CoA hydro-lyase (itaconyl-CoA-forming) | H2O + itaconyl-CoA → (3S)-citramalyl-CoA | mitochondria | 4.2.1.56 | V3C99_008624 | 29056341
MAR08665 | (3S)-citramalyl-CoA ⇌ H2O + mesaconyl-CoA | mitochondria | 4.2.1.56 | - | -
MAR08667 | ADP + mesaconyl-CoA + Pi ⇌ ATP + CoA + mesaconate | mitochondria | 6.2.1.5 | (V3C99_007948 and V3C99_009232) or (V3C99_007948 and V3C99_010971) | -
MAR08668 | CoA + GTP + mesaconate ⇌ GDP + mesaconyl-CoA + Pi | mitochondria | 6.2.1.5 | (V3C99_007948 and V3C99_009232) or (V3C99_007948 and V3C99_010971) | -
MAR08669 | H2O + mesaconyl-CoA → acetyl-CoA + pyruvate | mitochondria | - | - | -